EMBL GEMs Virgibacillus dokdonensis Marseille P2545: Reactions with no subsystem
Organism: Virgibacillus dokdonensis Marseille P2545
26 reactions and 17 genes.

- NAD+ + 1-Propanol ⇌ H+ + NADH + Propanal in the cytosol. Alcohol dehydrogenase (propanol) (EC 1.1.1.202), encoded by WP_077702379.1.
- NADP+ + Butanol → Butanal + H+ + NADPH in the cytosol. Alcohol dehydrogenase (butanol) NADP depnedent (EC 1.1.1, 1.1.1.-, 1.1.1.1), no gene assigned.
- L-Glutamate + Mercaptopyruvate → 2-Oxoglutarate + L-Cysteine in the cytosol. Cysteine transaminase irreversible (EC 2.6.1.3), no gene assigned.
- 2 Reduced glutathione + S-Sulfo-L-cysteine ⇌ L-Cysteine + Oxidized glutathione + H+ + Sulfite in the cytosol. SCYSSL, no gene assigned.
- L-Cysteine + O-Succinyl-L-homoserine → H+ + Succinate + L Cystathionine in the cytosol. O succinylhomoserine lyase  L cysteine, encoded by WP_077702660.1.
- H2O + L Cystathionine → L-Homocysteine + Ammonium + Pyruvate in the cytosol. Cystathionine b lyase, no gene assigned.
- 0.000215957 10-Formyltetrahydrofolate + 0.497466 L-Alanine + 0.000215957 S-Adenosyl-L-methionine + 0.286451 L-Arginine + 0.233442 L-Asparagine + 0.233442 L-Aspartate + 52.4155 ATP + 0.00504062 Calcium + 0.00504062 Chloride + 0.000557809 CoA + 9.68419e-05 Co2+ + 0.129292 CTP + 0.000686609 Cu2+ + 0.0886878 L-Cysteine + 0.0253397 DATP + 0.0261638 DCTP + 0.0261638 DGTP + 0.0253397 DTTP + 0.000215957 FAD + 0.00650293 Fe2+ + 0.00756142 Fe3+ + 0.254849 L-Glutamine + 0.254849 L-Glutamate + 0.59329 Glycine + 0.208303 GTP + 47.0666 H2O + 0.0917461 L-Histidine + 0.281354 L-Isoleucine + 0.189029 Potassium + 0.436303 L-Leucine + 0.332324 L-Lysine + 0.148832 L-Methionine + 0.00840103 Magnesium + 0.000215957 5,10-Methylenetetrahydrofolate + 0.000669178 Mn2+ + 9.68419e-05 Menaquinol 8 + 0.00177318 NAD+ + 0.000432883 NADP+ + 0.179414 L-Phenylalanine + 0.214074 L-Proline + 0.000215957 Pyridoxal 5'-phosphate + 0.000215957 Riboflavin + 0.208977 L-Serine + 0.004201 Sulfate + 0.000215957 5,6,7,8-Tetrahydrofolate + 0.000215957 Thiamine diphosphate + 0.245675 L-Threonine + 0.0550478 L-Tryptophan + 0.133541 L-Tyrosine + 0.0968419 Undecaprenyl-diphospho-N-acetylmuramoyl-(N-acetylglucosamine)-L-ala-D-glu-meso-2,6-diaminopimeloyl-D-ala-D-ala + 0.139553 UTP + 0.409798 L-Valine + 0.000330231 Zinc → 52.2462 ADP + 52.2462 H+ + 52.242 Phosphate + 0.749462 Diphosphate in the cytosol. Biomass reaction, no gene assigned.
- (S)-3-Hydroxydodecanoyl-CoA ⇌ H2O + Trans Dodec 2 enoyl CoA in the cytosol. 3 hydroxyacyl CoA dehydratase  3 hydroxydodecanoyl CoA, encoded by WP_077703779.1 or WP_077706875.1.
- Reduced FMN + NADP+ → FMN + H+ + NADPH in the cytosol. NAD(P)H-flavin oxidoreductase (EC 1.5.1.39), encoded by WP_077702809.1.
- Oxidized glutathione + 2 H2O ⇌ 2 Reduced glutathione + Hydrogen peroxide in the extracellular space. Glutathione peroxidase, encoded by WP_077706112.1.
- Acetoacetyl-CoA + H+ + NADH ⇌ NAD+ + S 3 Hydroxybutyryl CoA in the cytosol. 3 hydroxyacyl CoA dehydrogenase  acetoacetyl CoA, encoded by WP_077705081.1 or WP_077706445.1.
- S 3 Hydroxybutyryl CoA ⇌ Crotonoyl-CoA + H2O in the cytosol. 3 hydroxyacyl CoA dehydratase  3 hydroxybutanoyl CoA, encoded by WP_077703779.1 or WP_077706875.1.
- 5-Formamido-1-(5-phospho-D-ribosyl)imidazole-4-carboxamide → H2O + IMP in the cytosol. IMP cyclohydrolase (EC 3.5.4.10), encoded by WP_077702615.1.
- (S)-2-Acetolactate + H+ + NADPH → (R)-2,3-Dihydroxy-3-methylbutanoate + NADP+ in the cytosol. Acetohydroxy acid isomeroreductase (EC 1.1.1.86), encoded by WP_077705678.1.
- 3-Oxohexanoyl-CoA + CoA → Acetyl-CoA + Butanoyl-CoA in the cytosol. 3-ketoacyl-CoA thiolase (EC 2.3.1.9), encoded by WP_077702868.1.
- Acetoacetyl-CoA + Acetyl-CoA + H2O → CoA + H+ + Hydroxymethylglutaryl CoA in the cytosol. Hydroxymethylglutaryl CoA synthase (ir) (EC 2.3.3.10), encoded by WP_077704777.1.
- 2 H+ + 2 NADPH + Hydroxymethylglutaryl CoA → CoA + 2 NADP+ + R Mevalonate in the cytosol. Hydroxymethylglutaryl CoA reductase (ir) (EC 1.1.1.34), encoded by WP_077706584.1.
- 3-Oxooctanoyl-CoA + CoA → Acetyl-CoA + Hexanoyl-CoA (n-C6:0CoA) in the cytosol. 3-ketoacyl-CoA thiolase (EC 2.3.1.9), encoded by WP_077702868.1.
- 3-Oxodecanoyl-CoA + CoA → Acetyl-CoA + Octanoyl-CoA (n-C8:0CoA) in the cytosol. 3-ketoacyl-CoA thiolase (EC 2.3.1.9), encoded by WP_077702868.1.
- 3-Oxododecanoyl-CoA + CoA → Acetyl-CoA + Decanoyl-CoA (n-C10:0CoA) in the cytosol. 3-ketoacyl-CoA thiolase (EC 2.3.1.9), encoded by WP_077702868.1.
- 3-Oxotetradecanoyl-CoA + CoA → Acetyl-CoA + Dodecanoyl-CoA (n-C12:0CoA) in the cytosol. 3-ketoacyl-CoA thiolase (EC 2.3.1.9), encoded by WP_077702868.1.
- 3-Oxohexadecanoyl-CoA + CoA → Acetyl-CoA + Tetradecanoyl-CoA (n-C14:0CoA) in the cytosol. 3-ketoacyl-CoA thiolase (EC 2.3.1.9), encoded by WP_077702868.1.
- CoA + NAD+ + 2R 2 Methyl 3 oxopropanoate → CO2 + NADH + Propanoyl-CoA in the cytosol. Methylmalonate semialdehyde dehydrogenase, encoded by WP_077705968.1.
- Nicotinate D-ribonucleotide + Diphosphate ⇌ H+ + Nicotinate + 5-Phospho-alpha-D-ribose 1-diphosphate in the cytosol. Nicotinate phosphoribosyltransferase, no gene assigned.
- 3-Phospho-D-glyceroyl phosphate + ADP ⇌ 3-Phospho-D-glycerate + ATP in the cytosol. Phosphoglycerate kinase, encoded by WP_073007493.1.
- 3-Phospho-D-glycerate ⇌ D-Glycerate 2-phosphate in the cytosol. Phosphoglycerate mutase (EC 5.4.2.12), encoded by WP_077702010.1 or WP_077705218.1.

Genes: WP_077702379.1, WP_077703779.1, WP_077706875.1, WP_077702809.1, WP_077706112.1, WP_077705081.1, WP_077706445.1, WP_077706584.1, WP_077704777.1, WP_077702615.1, WP_077705678.1, WP_077702868.1, WP_077705968.1, WP_073007493.1, WP_077702010.1, WP_077705218.1, WP_077702660.1